MapMan bin: RNA processing > mRNA silencing > transacting siRNA pathway
Species: Secale cereale
Database: MapMan bin assignment (PLAZA 5.0)
Identifier: 16.9.1
Parent bin: RNA processing > mRNA silencing
Child terms with annotated genes: RNA processing > mRNA silencing > transacting siRNA pathway > ssRNA polymerase (RDR6) (1); RNA processing > mRNA silencing > transacting siRNA pathway > regulatory protein (CLSY3/4) (3); RNA processing > mRNA silencing > transacting siRNA pathway > endoribonuclease (DCL4) (1); RNA processing > mRNA silencing > transacting siRNA pathway > DRB4-DRB7.1 dsRNA-binding regulator complex (1)

RNA processing > mRNA silencing > transacting siRNA pathway > ssRNA polymerase (RDR6) (1):
GWHGASIY034861

RNA processing > mRNA silencing > transacting siRNA pathway > regulatory protein (CLSY3/4) (3):
- GWHGASIY003286
- GWHGASIY015306
- GWHGASIY032326

RNA processing > mRNA silencing > transacting siRNA pathway > endoribonuclease (DCL4) (1):
GWHGASIY009543

RNA processing > mRNA silencing > transacting siRNA pathway > DRB4-DRB7.1 dsRNA-binding regulator complex (1):
GWHGASIY009543
